Pathway: RNA polymerase - Haloplanus aerogenes
KEGG pathway haer03020
Organism: Haloplanus aerogenes (Prokaryotes > Archaea > Methanobacteriota > Haloplanus)
The steps and any description are KEGG's general ones. This genome's genes are matched to them by orthology.
Class: Genetic Information Processing > Transcription

Genes
- DU502_01840: DNA-directed RNA polymerase [K03049; EC 2.7.7.6]
- DU502_02180: DNA-directed RNA polymerase subunit P [K03059; EC 2.7.7.6]
- DU502_09380: DNA-directed RNA polymerase subunit L [K03056; EC 2.7.7.6]
- DU502_10135: RNA polymerase Rpb4 family protein [K03051; EC 2.7.7.6]
- DU502_10410: DNA-directed RNA polymerase subunit D [K03047; EC 2.7.7.6]
- DU502_10435: DNA-directed RNA polymerase subunit N [K03058; EC 2.7.7.6]
- DU502_10440: DNA-directed RNA polymerase subunit K [K03055; EC 2.7.7.6]
- rpoA2 (DU502_16745): DNA-directed RNA polymerase subunit A'' [K03042; EC 2.7.7.6]
- DU502_16750: DNA-directed RNA polymerase subunit A' [K03041; EC 2.7.7.6]
- rpoB (DU502_16755): DNA-directed RNA polymerase subunit B [K03044; EC 2.7.7.6]
- DU502_16760: DNA-directed RNA polymerase subunit B'' [K03045; EC 2.7.7.6]
- DU502_16765: DNA-directed RNA polymerase subunit H [K03053; EC 2.7.7.6]
